Organism: Paracidovorax avenae ATCC 19860, genome GCF_000176855.2 (Betaproteobacteria); 17 of 23 orthologous groups of one pathway present.

- AroG1, 3-deoxy-D-arabino-heptulosonate 7-phosphate (DAHP) synthase (COG0722; EC 2.5.1.54): ACAV_RS00170 (WP_013592548.1, 380 aa), ACAV_RS03810 (WP_013593257.1, 381 aa)
  D-erythrose 4-phosphate + phosphoenolpyruvate + H2O = 7-phospho-2-dehydro-3-deoxy-D-arabino-heptonate + phosphate
- AroB, 3-dehydroquinate synthetase (COG0337; EC 4.2.3.4): ACAV_RS04755 (WP_174270292.1, 376 aa)
  7-phospho-2-dehydro-3-deoxy-D-arabino-heptonate = 3-dehydroquinate + phosphate
- AroQ, 3-dehydroquinate dehydratase (COG0757; EC 4.2.1.10): ACAV_RS14030 (WP_013595230.1, 150 aa)
  3-dehydroquinate = 3-dehydroshikimate + H2O
- AroE, Shikimate 5-dehydrogenase (COG0169; EC 1.1.1.25): ACAV_RS03760 (WP_013593247.1, 281 aa), ACAV_RS20580 (WP_013596512.1, 274 aa)
  shikimate + NADP(+) = 3-dehydroshikimate + NADPH + H(+)
- AroK, Shikimate kinase (COG0703; EC 2.7.1.71): ACAV_RS04750 (WP_013593438.1, 183 aa)
  shikimate + ATP = 3-phosphoshikimate + ADP + H(+)
- AroA, 5-enolpyruvylshikimate-3-phosphate synthase (COG0128; EC 2.5.1.19): ACAV_RS09750 (WP_013594402.1, 679 aa)
  3-phosphoshikimate + phosphoenolpyruvate = 5-O-(1-carboxyvinyl)-3-phosphoshikimate + phosphate
- AroC, Chorismate synthase (COG0082; EC 4.2.3.5): ACAV_RS11370 (WP_013594722.1, 365 aa)
  5-O-(1-carboxyvinyl)-3-phosphoshikimate = chorismate + phosphate
- PheA, Chorismate mutase (COG1605; EC 5.4.99.5): ACAV_RS02475 (WP_013593000.1, 117 aa), ACAV_RS09760 (WP_013594404.1, 366 aa)
  chorismate = prephenate
- PheA2, Prephenate dehydratase (COG0077; EC 4.2.1.51): ACAV_RS09760 (WP_013594404.1, 366 aa)
  prephenate + H(+) = 3-phenylpyruvate + CO2 + H2O
- TyrA, Prephenate dehydrogenase (COG0287; EC 1.3.1.12): ACAV_RS09755 (WP_013594403.1, 298 aa)
  prephenate + NAD(+) = 3-(4-hydroxyphenyl)pyruvate + CO2 + NADH
- TrpE, Anthranilate/para-aminobenzoate synthases component I (COG0147): ACAV_RS02470 (WP_013592999.1, 499 aa), ACAV_RS18615 (WP_013596127.1, 599 aa)
- PabA, Anthranilate/para-aminobenzoate synthase component II (glutamine amidotransferase) (COG0512): ACAV_RS02675 (WP_013593038.1, 189 aa)
- TrpD, Anthranilate phosphoribosyltransferase glycosyltransferase domain (COG0547; EC 2.4.2.18): ACAV_RS02690 (WP_013593041.1, 345 aa), ACAV_RS15120 (WP_013595443.1, 308 aa)
  N-(5-phospho-beta-D-ribosyl)anthranilate + diphosphate = 5-phospho-alpha-D-ribose 1-diphosphate + anthranilate
- TrpF, Phosphoribosylanthranilate isomerase (COG0135; EC 5.3.1.24): ACAV_RS06020 (WP_013593689.1, 252 aa)
  N-(5-phospho-beta-D-ribosyl)anthranilate = 1-(2-carboxyphenylamino)-1-deoxy-D-ribulose 5-phosphate
- TrpC, Indole-3-glycerol phosphate synthase (COG0134; EC 4.1.1.48): ACAV_RS02695 (WP_013593043.1, 266 aa)
  1-(2-carboxyphenylamino)-1-deoxy-D-ribulose 5-phosphate + H(+) = (1S,2R)-1-C-(indol-3-yl)glycerol 3-phosphate + CO2 + H2O
- TrpA, Tryptophan synthase alpha chain (COG0159; EC 4.2.1.20): ACAV_RS06010 (WP_085944759.1, 282 aa)
  (1S,2R)-1-C-(indol-3-yl)glycerol 3-phosphate + L-serine = D-glyceraldehyde 3-phosphate + L-tryptophan + H2O
- TrpB, Tryptophan synthase beta chain (COG0133; EC 4.2.1.20): ACAV_RS06015 (WP_013593688.1, 422 aa)
  (1S,2R)-1-C-(indol-3-yl)glycerol 3-phosphate + L-serine = D-glyceraldehyde 3-phosphate + L-tryptophan + H2O
Not found in this genome: AroGA (COG2876), AroG2 (COG3200), AroD (COG0710), AroK2 (COG1685), AroH (COG4401), TrpB2 (COG1350)

Pathway or system: Aromatic amino acid biosynthesis.
